Organism: Vaccinium macrocarpon
Source: MapMan bin assignment (PLAZA 5.0)

Genes assigned to this bin (1):
- vmacro04486

MapMan bin: Vesicle trafficking > exocytic trafficking > Exocyst complex > component SEC3
Identifier: 22.5.1.2
Parent bin: Vesicle trafficking > exocytic trafficking > Exocyst complex
